4 hydroxyphenylacetate catabolism in Thermodesulfobium narugense DSM 14796
Subsystem of EMBL GEMs Thermodesulfobium narugense DSM 14796, a genome-scale metabolic model of Thermodesulfobium narugense DSM 14796. It holds 6 reactions and 2 genes.
The model file names no subsystems; reactions are grouped by the subsystem or pathway that their identifiers have in BiGG, VMH, KEGG or MetaCyc, so a group may be only a fragment of its pathway.

- O2 + 3-4-Dihydroxyphenylacetate => H+ + 2-Hydroxy-5-carboxymethylmuconate-Semialdehyde in the cytosol. 3 4 dihydroxyphenylacetate 2 3 dioxygenase (EC 1.13.11.15), no gene assigned.
- H2O + NAD+ + 2-Hydroxy-5-carboxymethylmuconate-Semialdehyde => 2 H+ + NADH + 5-Carboxymethyl-2-hydroxymuconate in the cytosol. 4 carboxy 2 hydroxymuconate 6 semialdehyde dehydrogenase (EC 1.2.1.60), encoded by WP_013756522.1.
- 5-Carboxymethyl-2-hydroxymuconate => 5-Carboxy-2-oxohept-3-enedioate in the cytosol. 5 carboxymethyl 2 hydroxymuconate delta isomerase (EC 5.3.3.10), no gene assigned.
- H+ + 5-Carboxy-2-oxohept-3-enedioate => CO2 + 2-Hydroxyhepta-2-4-dienedioate in the cytosol. 5 carboxy 2 oxohept 3 enedioate decarboxylation, encoded by WP_013756379.1.
- H2O + 2-Hydroxyhepta-2-4-dienedioate => 4-Hydroxy-2-ketopimelate in the cytosol. 2hh24dd hydratase, no gene assigned.
- 4-Hydroxy-2-ketopimelate => Pyruvate + Succinic semialdehyde in the cytosol. 4h2kpi Lyase (EC 4.1.2.52), no gene assigned.

Genes: WP_013756522.1, WP_013756379.1